Organism: Pontibacter qinzhouensis. Proteins placed by automatic annotation (unreviewed entries).

Sub-pathway: GDP-L-fucose from GDP-alpha-D-mannose
Step 2 of 2: GDP-L-fucose synthase (EC 1.1.1.271). Genes: fcl (FVR03_10070, A0A5C8K8L0)
  GDP-beta-L-fucose + NADP(+) = GDP-4-dehydro-alpha-D-rhamnose + NADPH + H(+) [RHEA:18885]

Pathway: GDP-L-fucose biosynthesis via de novo pathway (nucleotide-sugar biosynthesis) in Pontibacter qinzhouensis.
